Organism: Aeromonas molluscorum 848. Proteins placed by automatic annotation (unreviewed entries).

Sub-pathway: GMP from guanine
Step 1 of 1: hypoxanthine phosphoribosyltransferase (EC 2.4.2.8); xanthine phosphoribosyltransferase (EC 2.4.2.22). Genes: gpt (G113_02459, R1HE83)
  IMP + diphosphate = hypoxanthine + 5-phospho-alpha-D-ribose 1-diphosphate [RHEA:17973]
  GMP + diphosphate = guanine + 5-phospho-alpha-D-ribose 1-diphosphate [RHEA:25424]
  XMP + diphosphate = xanthine + 5-phospho-alpha-D-ribose 1-diphosphate [RHEA:10800]

Not placed at a step:
Member: inosine kinase (EC 2.7.1.73). Genes: gsk (G113_19266, R1GYQ3)
  inosine + ATP = IMP + ADP + H(+) [RHEA:21140]
  guanosine + ATP = GMP + ADP + H(+) [RHEA:27710]

Pathway: GMP biosynthesis via salvage pathway (purine metabolism) in Aeromonas molluscorum 848.
